L-leucine biosynthesis in Actinomadura latina

Class: Amino-acid biosynthesis. Proteins placed by automatic annotation (unreviewed entries).

Sub-pathway: L-leucine from 3-methyl-2-oxobutanoate
Step 1 of 4: 2-isopropylmalate synthase (EC 2.3.3.13). Genes: leuA (HGB48_11225, A0A846YZU7), leuA (HGB48_33860, A0A846Z6J9)
  3-methyl-2-oxobutanoate + acetyl-CoA + H2O = (2S)-2-isopropylmalate + CoA + H(+) [RHEA:21524]
Step 2 of 4: 3-isopropylmalate dehydratase (EC 4.2.1.33). Genes: leuD (HGB48_13960, A0A846YYT0), leuC (HGB48_13965, A0A846Z2A0)
  (2R,3S)-3-isopropylmalate = (2S)-2-isopropylmalate [RHEA:32287]
Step 4 of 4: branched-chain-amino-acid transaminase (EC 2.6.1.42). Genes: HGB48_14150 (A0A846Z194)
  L-isoleucine + 2-oxoglutarate = (S)-3-methyl-2-oxopentanoate + L-glutamate [RHEA:24801]
  L-leucine + 2-oxoglutarate = 4-methyl-2-oxopentanoate + L-glutamate [RHEA:18321]
  L-valine + 2-oxoglutarate = 3-methyl-2-oxobutanoate + L-glutamate [RHEA:24813]
Step 4 of 4: branched-chain-amino-acid transaminase (EC 2.6.1.42). Genes: HGB48_34325 (A0A846Z5U8)
  L-isoleucine + 2-oxoglutarate = (S)-3-methyl-2-oxopentanoate + L-glutamate [RHEA:24801]
  L-valine + 2-oxoglutarate = 3-methyl-2-oxobutanoate + L-glutamate [RHEA:24813]
  L-leucine + 2-oxoglutarate = 4-methyl-2-oxopentanoate + L-glutamate [RHEA:18321]
